DTTP biosynthesis in Brevirhabdus pacifica

Class: Pyrimidine metabolism. Proteins placed by automatic annotation (unreviewed entries).

Member: thymidylate synthase (FAD) (EC 2.1.1.148). Genes: thyX (BV394_03660, A0A1U7DG45)
  dUMP + (6R)-5,10-methylene-5,6,7,8-tetrahydrofolate + NADPH + H(+) = dTMP + (6S)-5,6,7,8-tetrahydrofolate + NADP(+) [RHEA:29043]
